Organism: Lampropedia hyalina DSM 16112. Proteins placed by automatic annotation (unreviewed entries).

Sub-pathway: (S)-tetrahydrodipicolinate from L-aspartate
Step 1 of 4: aspartate kinase (EC 2.7.2.4). Genes: SAMN02745117_00974 (A0A1M4X2A2)
  L-aspartate + ATP = 4-phospho-L-aspartate + ADP [RHEA:23776]
Step 2 of 4: aspartate-semialdehyde dehydrogenase (EC 1.2.1.11). Genes: SAMN02745117_01100 (A0A1M4XS88)
  L-aspartate 4-semialdehyde + phosphate + NADP(+) = 4-phospho-L-aspartate + NADPH + H(+) [RHEA:24284]
Step 3 of 4: 4-hydroxy-tetrahydrodipicolinate synthase (EC 4.3.3.7). Genes: dapA (SAMN02745117_00629, A0A1M4V9N1)
  L-aspartate 4-semialdehyde + pyruvate = (2S,4S)-4-hydroxy-2,3,4,5-tetrahydrodipicolinate + H2O + H(+) [RHEA:34171]
Step 4 of 4: 4-hydroxy-tetrahydrodipicolinate reductase (EC 1.17.1.8). Genes: dapB (SAMN02745117_02416, A0A1M5DLA2)
  (S)-2,3,4,5-tetrahydrodipicolinate + NAD(+) + H2O = (2S,4S)-4-hydroxy-2,3,4,5-tetrahydrodipicolinate + NADH + H(+) [RHEA:35323]
  (S)-2,3,4,5-tetrahydrodipicolinate + NADP(+) + H2O = (2S,4S)-4-hydroxy-2,3,4,5-tetrahydrodipicolinate + NADPH + H(+) [RHEA:35331]

Sub-pathway: LL-2,6-diaminopimelate from (S)-tetrahydrodipicolinate (succinylase route)
Step 1 of 3: 2,3,4,5-tetrahydropyridine-2,6-dicarboxylate N-succinyltransferase (EC 2.3.1.117). Genes: dapD (SAMN02745117_02028, A0A1M5BZM7)
  (S)-2,3,4,5-tetrahydrodipicolinate + succinyl-CoA + H2O = (S)-2-succinylamino-6-oxoheptanedioate + CoA [RHEA:17325]
Step 3 of 3: succinyl-diaminopimelate desuccinylase (EC 3.5.1.18). Genes: dapE (SAMN02745117_02030, A0A1M5C089)
  N-succinyl-(2S,6S)-2,6-diaminopimelate + H2O = (2S,6S)-2,6-diaminopimelate + succinate [RHEA:22608]

Sub-pathway: DL-2,6-diaminopimelate from LL-2,6-diaminopimelate
Step 1 of 1: diaminopimelate epimerase (EC 5.1.1.7). Genes: dapF (SAMN02745117_02652, A0A1M5ERX8)
  (2S,6S)-2,6-diaminopimelate = meso-2,6-diaminopimelate [RHEA:15393]

Sub-pathway: L-lysine from DL-2,6-diaminopimelate
Step 1 of 1: diaminopimelate decarboxylase (EC 4.1.1.20). Genes: lysA (SAMN02745117_00389, A0A1M4TZ64)
  meso-2,6-diaminopimelate + H(+) = L-lysine + CO2 [RHEA:15101]

Pathway: L-lysine biosynthesis via DAP pathway (amino-acid biosynthesis) in Lampropedia hyalina DSM 16112.
